Phytohormone action > gibberellin > modification and degradation
Calamus simplicifolius, MapMan bin assignment (PLAZA 5.0)

Identifier: 11.6.3
Parent bin: Phytohormone action > gibberellin
Child terms with annotated genes: Phytohormone action > gibberellin > modification and degradation > gibberellin modification enzyme (ELA) (2); Phytohormone action > gibberellin > modification and degradation > SAM-dependent carboxyl methyltransferase (GAMT) (2); Phytohormone action > gibberellin > modification and degradation > gibberellin-A12 hydration enzyme (GAS2) (2); Phytohormone action > gibberellin > modification and degradation > gibberellin 2-oxidase (Ga2-Ox) (6)

Phytohormone action > gibberellin > modification and degradation > gibberellin modification enzyme (ELA) (2):
CALSI_Maker00038460, CALSI_Maker00010021

Phytohormone action > gibberellin > modification and degradation > SAM-dependent carboxyl methyltransferase (GAMT) (2):
CALSI_Maker00016775, CALSI_Maker00003104

Phytohormone action > gibberellin > modification and degradation > gibberellin-A12 hydration enzyme (GAS2) (2):
CALSI_Maker00009469 CALSI_Maker00013657

Phytohormone action > gibberellin > modification and degradation > gibberellin 2-oxidase (Ga2-Ox) (6):
CALSI_Maker00017935, CALSI_Maker00008429, CALSI_Maker00048289, CALSI_Maker00041873, CALSI_Maker00044400, CALSI_Maker00009538
